A KEGG organism pathway
Organism: Chryseobacterium arthrosphaerae (Prokaryotes > Bacteria > Bacteroidota > Chryseobacterium)
Projected from a reference pathway through KEGG orthologs, so not all of it need apply to this organism.

Reaction sequence 1:
1) D-Glucose 1-phosphate => dTDP-glucose. dTTP + D-Glucose 1-phosphate <=> Diphosphate + dTDP-glucose (R02328, EC 2.7.7.24). Catalysed by glucose-1-phosphate thymidylyltransferase: EGY05_00315, rfbA (EGY05_23680).
2) dTDP-glucose => dTDP-4-oxo-6-deoxy-D-glucose. dTDP-glucose <=> dTDP-4-oxo-6-deoxy-D-glucose + H2O (R06513, EC 4.2.1.46). Catalysed by dTDP-glucose 4,6-dehydratase: rfbB (EGY05_23685).
3) dTDP-4-oxo-6-deoxy-D-glucose <=> dTDP-4-dehydro-beta-L-rhamnose (R06514, EC 5.1.3.13). Catalysed by dTDP-4-dehydrorhamnose 3,5-epimerase: rfbC (EGY05_16370).
4) dTDP-4-dehydro-beta-L-rhamnose => dTDP-L-rhamnose. dTDP-L-rhamnose + NADP+ <=> dTDP-4-dehydro-beta-L-rhamnose + NADPH + H+ (R02777, EC 1.1.1.133). Catalysed by dTDP-4-dehydrorhamnose reductase: rfbD (EGY05_19880).

Further reactions:
- D-Glucose 1-phosphate <=> D-Glucose 6-phosphate (R08639, EC 5.4.2.2). Catalysed by phosphoglucomutase: EGY05_09930.
- D-Glucose => D-Glucose 6-phosphate. ATP + D-Glucose <=> ADP + D-Glucose 6-phosphate (R00299, EC 2.7.1.2). Catalysed by glucokinase: EGY05_04155; glucokinase: EGY05_21130.

This pathway is Streptomycin biosynthesis - Chryseobacterium arthrosphaerae.
KEGG pathway carh00521
Class: Metabolism > Biosynthesis of other secondary metabolites

Streptomycin is an aminocyclitol-aminoglycoside antibiotic produced by Streptomyces griseus. Streptomycin consists of aminocyclitol (streptidine), 6-deoxyhexose (streptose), and N-methyl-L-glucosamine moieties, which are formed by independent biosynthetic pathways. All of the moieties are derived from D-glucose. The streptidine moiety is synthesized via myo-inositol, which is then oxidized at C-1 and transaminated to give scyllo-inosamine. After phosphorylation, the compound is transamidinated by arginine. The same procedure is repeated at the C-3 position. The streptose moiety is made from D-glucose via a dTDP-glucose pathway. The exact biosynthetic route for the N-methyl-L-glucosamine moiety is unknown, though the biosynthetic gene cluster have been proposed.

Modules complete in this genome:
- dTDP-L-Rha biosynthesis, Glc-1P => dTDP-L-Rha (M00793)
